A KEGG organism pathway
Organism: Mucilaginibacter daejeonensis (Prokaryotes > Bacteria > Bacteroidota > Mucilaginibacter)
Projected from a reference pathway through KEGG orthologs, so not all of it need apply to this organism.

[Reactions]
- 3-Chloro-2-methyldienelactone => 3-Chloro-2-methylmaleylacetate. 3-Chloro-2-methyldienelactone + H2O <=> 3-Chloro-2-methylmaleylacetate (R09220, EC 3.1.1.45). Catalysed by carboxymethylenebutenolidase: LLH06_03885.
- 2-Chloro-5-methyl-cis-dienelactone => 2-Chloro-5-methylmaleylacetate. 2-Chloro-5-methyl-cis-dienelactone + H2O <=> 2-Chloro-5-methylmaleylacetate (R09222, EC 3.1.1.45). Catalysed by carboxymethylenebutenolidase: LLH06_03885.

This pathway is Toluene degradation - Mucilaginibacter daejeonensis.
KEGG pathway mdj00623
Class: Metabolism > Xenobiotics biodegradation and metabolism
